Glucosinolate biosynthesis in Ornithorhynchus anatinus
Subsystem of Path2Models BMID000000141074, a genome-scale metabolic model of Ornithorhynchus anatinus. It holds 3 reactions and 2 genes.
The model assigns no subsystems; reactions are grouped by the KEGG pathway of their KEGG reaction, so a group may be only a fragment of its pathway. Arrows are two-way because the pipeline did not curate directions.

1. L-Valine:2-oxoglutarate aminotransferase, EC 2.6.1.42, 2.6.1.6
   3-methyl-2-oxobutanoate + L-glutamate <=> L-valine zwitterion + 2-oxoglutarate  (intracellular)
   Genes: BCAT1 or 100086758
   KEGG R01214

2. L-Isoleucine:2-oxoglutarate aminotransferase, EC 2.6.1.42, 2.6.1.67
   2-oxoglutarate + L-isoleucine zwitterion <=> (S)-3-methyl-2-oxovalerate + L-glutamate  (intracellular)
   Genes: BCAT1 or 100086758
   KEGG R02199

3. L-Leucine:2-oxoglutarate aminotransferase, EC 2.6.1.42, 2.6.1.6, 2.6.1.67
   4-methyl-2-oxopentanoate + L-glutamate <=> L-leucine zwitterion + 2-oxoglutarate  (intracellular)
   Genes: BCAT1 or 100086758
   KEGG R01090

Genes: BCAT1, 100086758